16bestgem Fragilariopsis cylindrus: oleate beta-oxidation
Organism: Fragilariopsis cylindrus
3 reactions and 16 genes.

1. putative acetyl-CoA acyltransferase
   2 acetyl-CoA <-> acetoacetyl-CoA + coenzyme A  (cytosol)
   Genes: (FRACYDRAFT_268162) or (FRACYDRAFT_207546) or (FRACYDRAFT_274265) or (FRACYDRAFT_207731) or (FRACYDRAFT_183437) or (FRACYDRAFT_242051) or (FRACYDRAFT_259690) or (FRACYDRAFT_271195)

2. (S)-3-Hydroxybutanoyl-CoA:NAD+ oxidoreductase
   (S)-3-hydroxybutanoyl-CoA + NAD+ <-> acetoacetyl-CoA + NADH + H+  (cytosol)
   Genes: (FRACYDRAFT_207731) or (FRACYDRAFT_270026) or (FRACYDRAFT_229426) or (FRACYDRAFT_183437) or (FRACYDRAFT_184125) or (FRACYDRAFT_207194) or (FRACYDRAFT_243934) or (FRACYDRAFT_242051) or (FRACYDRAFT_180727) or (FRACYDRAFT_264261)

3. RXN-17783
   (5Z)-tetradecenoyl-CoA + an oxidized electron-transfer flavoprotein + H+ -> (2E,5Z)-tetradecenoyl-CoA + a reduced electron-transfer flavoprotein  (cytosol)
   Genes: FRACYDRAFT_233211

Genes: FRACYDRAFT_268162, FRACYDRAFT_207546, FRACYDRAFT_274265, FRACYDRAFT_207731, FRACYDRAFT_183437, FRACYDRAFT_242051, FRACYDRAFT_259690, FRACYDRAFT_271195, FRACYDRAFT_270026, FRACYDRAFT_229426, FRACYDRAFT_184125, FRACYDRAFT_207194, FRACYDRAFT_243934, FRACYDRAFT_180727, FRACYDRAFT_264261, FRACYDRAFT_233211